A KEGG organism pathway
Organism: Roseateles depolymerans (Prokaryotes > Bacteria > Betaproteobacteria > Roseateles)
Genes are placed on KEGG's reference pathway by orthology. The organism may not use every step.

[Reaction sequence 1]
(1) D-Fructose 6-phosphate => D-Glucosamine 6-phosphate. L-Glutamine + D-Fructose 6-phosphate <=> L-Glutamate + D-Glucosamine 6-phosphate (R00768, EC 2.6.1.16). Catalysed by glutamine---fructose-6-phosphate transaminase (isomerizing): RD2015_532, RD2015_675.
(2) D-Glucosamine 6-phosphate <=> alpha-D-Glucosamine 1-phosphate. alpha-D-Glucosamine 1-phosphate <=> D-Glucosamine 6-phosphate (R02060, EC 5.4.2.10). Catalysed by phosphoglucosamine mutase: RD2015_2137.
(3) alpha-D-Glucosamine 1-phosphate => N-Acetyl-alpha-D-glucosamine 1-phosphate. Acetyl-CoA + alpha-D-Glucosamine 1-phosphate <=> CoA + N-Acetyl-alpha-D-glucosamine 1-phosphate (R05332, EC 2.3.1.157). Catalysed by bifunctional UDP-N-acetylglucosamine pyrophosphorylase / glucosamine-1-phosphate N-acetyltransferase: RD2015_4269.
(4) N-Acetyl-alpha-D-glucosamine 1-phosphate => UDP-N-acetyl-alpha-D-glucosamine. UTP + N-Acetyl-alpha-D-glucosamine 1-phosphate <=> Diphosphate + UDP-N-acetyl-alpha-D-glucosamine (R00416, EC 2.7.7.23). Catalysed by bifunctional UDP-N-acetylglucosamine pyrophosphorylase / glucosamine-1-phosphate N-acetyltransferase: RD2015_4269.
(5) UDP-N-acetyl-alpha-D-glucosamine => UDP-N-acetyl-3-(1-carboxyvinyl)-D-glucosamine. Phosphoenolpyruvate + UDP-N-acetyl-alpha-D-glucosamine <=> UDP-N-acetyl-3-(1-carboxyvinyl)-D-glucosamine + Orthophosphate (R00660, EC 2.5.1.7). Catalysed by UDP-N-acetylglucosamine 1-carboxyvinyltransferase: RD2015_4808.
(6) UDP-N-acetyl-3-(1-carboxyvinyl)-D-glucosamine => UDP-N-acetylmuramate. UDP-N-acetylmuramate + NAD+ <=> UDP-N-acetyl-3-(1-carboxyvinyl)-D-glucosamine + NADH + H+ (R03191, EC 1.3.1.98). Catalysed by UDP-N-acetylmuramate dehydrogenase: RD2015_3575. Alternatively: UDP-N-acetylmuramate + NADP+ <=> UDP-N-acetyl-3-(1-carboxyvinyl)-D-glucosamine + NADPH + H+ (R03192, EC 1.3.1.98). Catalysed by UDP-N-acetylmuramate dehydrogenase: RD2015_3575.

[Reaction sequence 2]
(1) 1,6-Anhydro-N-acetyl-beta-muramate => N-Acetylmuramic acid 6-phosphate. ATP + 1,6-Anhydro-N-acetyl-beta-muramate + H2O <=> ADP + N-Acetylmuramic acid 6-phosphate (R12755, EC 2.7.1.170). Catalysed by anhydro-N-acetylmuramic acid kinase: RD2015_935.
(2) N-Acetylmuramic acid 6-phosphate => N-Acetylmuramate. N-Acetylmuramic acid 6-phosphate + H2O <=> N-Acetylmuramate + Orthophosphate (R11785, EC 3.1.3.105). Catalysed by N-acetyl-D-muramate 6-phosphate phosphatase: RD2015_1868.
(3) N-Acetylmuramate => N-Acetylmuramic acid alpha-1-phosphate. N-Acetylmuramate + ATP <=> N-Acetylmuramic acid alpha-1-phosphate + ADP (R11024, EC 2.7.1.221). Catalysed by N-acetylmuramate 1-kinase: RD2015_4587.
(4) N-Acetylmuramic acid alpha-1-phosphate => UDP-N-acetylmuramate. N-Acetylmuramic acid alpha-1-phosphate + UTP <=> UDP-N-acetylmuramate + Diphosphate (R11025, EC 2.7.7.99). Catalysed by N-acetyl-alpha-D-muramate 1-phosphate uridylyltransferase: RD2015_4529.

[Reaction sequence 3]
(1) D-Fructose 6-phosphate <=> D-Mannose 6-phosphate. D-Mannose 6-phosphate <=> D-Fructose 6-phosphate (R00772, EC 5.3.1.8). Catalysed by mannose-1-phosphate guanylyltransferase / mannose-6-phosphate isomerase: RD2015_3857.
(2) D-Mannose 6-phosphate <=> D-Mannose 1-phosphate (R01818, EC 5.4.2.8). Catalysed by phosphomannomutase: RD2015_2347.
(3) D-Mannose 1-phosphate <=> GDP-mannose. GTP + D-Mannose 1-phosphate <=> Diphosphate + GDP-mannose (R00885, EC 2.7.7.13). Catalysed by mannose-1-phosphate guanylyltransferase / mannose-6-phosphate isomerase: RD2015_3857.

[Reaction sequence 4]
(1) alpha-D-Galactose => alpha-D-Galactose 1-phosphate. ATP + alpha-D-Galactose <=> ADP + alpha-D-Galactose 1-phosphate (R01092, EC 2.7.1.6). Catalysed by galactokinase: RD2015_2683.
(2) alpha-D-Galactose 1-phosphate <=> UDP-alpha-D-galactose. UDP-glucose + alpha-D-Galactose 1-phosphate <=> D-Glucose 1-phosphate + UDP-alpha-D-galactose (R00955, EC 2.7.7.12). Catalysed by UDPglucose--hexose-1-phosphate uridylyltransferase: RD2015_2682.

[Reaction sequence 5]
(1) UDP-glucose => UDP-glucuronate. UDP-glucose + H2O + 2 NAD+ <=> UDP-glucuronate + 2 NADH + 2 H+ (R00286, EC 1.1.1.22). Catalysed by UDPglucose 6-dehydrogenase: RD2015_3865.
(2) UDP-glucuronate <=> UDP-D-galacturonate (R01385, EC 5.1.3.6). Catalysed by UDP-glucuronate 4-epimerase: RD2015_3866.

[Reaction sequence 6]
(1) UDP-glucose <=> UDP-alpha-D-galactose (R00291, EC 5.1.3.2). Catalysed by UDP-glucose 4-epimerase: RD2015_3856, RD2015_4044, RD2015_4049.
(2) UDP-alpha-D-galactose <=> UDP-alpha-D-galactofuranose (R00505, EC 5.4.99.9). Catalysed by UDP-galactopyranose mutase: RD2015_1852.

[Reaction sequence 7 (genes listed for only part of it)]
(1) alpha-D-Glucose => alpha-D-Glucose 6-phosphate. ATP + alpha-D-Glucose <=> ADP + alpha-D-Glucose 6-phosphate (R01786, EC 2.7.1.2). Catalysed by glucokinase: RD2015_3130, RD2015_3675.
(2) alpha-D-Glucose 6-phosphate <=> D-Glucose 1-phosphate. Reaction R00959. No gene is listed for this step.
(3) D-Glucose 1-phosphate <=> UDP-glucose. UTP + D-Glucose 1-phosphate <=> Diphosphate + UDP-glucose (R00289, EC 2.7.7.9). Catalysed by UTP--glucose-1-phosphate uridylyltransferase: RD2015_2789.

[Further reactions]
- UDP-glucuronate => UDP-D-xylose. UDP-glucuronate <=> UDP-D-xylose + CO2 (R01384, EC 4.1.1.35). Catalysed by UDP-glucuronate decarboxylase: RD2015_2037.
- UDP-N-acetyl-alpha-D-glucosamine <=> UDP-N-acetyl-D-mannosamine (R00420, EC 5.1.3.14). Catalysed by UDP-N-acetylglucosamine 2-epimerase (non-hydrolysing): RD2015_3863.
- Chitin => N-Acetyl-D-glucosamine. Chitin + H2O <=> N-Acetyl-D-glucosamine + Chitin (R01206, EC 3.2.1.14). Catalysed by chitinase: RD2015_1873, RD2015_31, RD2015_495.
- N-Acetyl-D-glucosamine 6-phosphate => D-Glucosamine 6-phosphate. N-Acetyl-D-glucosamine 6-phosphate + H2O <=> D-Glucosamine 6-phosphate + Acetate (R02059, EC 3.5.1.25). Catalysed by N-acetylglucosamine-6-phosphate deacetylase: RD2015_531.
- N-Acetyl-D-glucosamine => N-Acetyl-alpha-D-glucosamine 1-phosphate. N-Acetyl-D-glucosamine + ATP <=> N-Acetyl-alpha-D-glucosamine 1-phosphate + ADP (R08968, EC 2.7.1.162, 2.7.1.-). Catalysed by N-acetylmuramate 1-kinase: RD2015_4587.
- D-Glucosamine => D-Glucosamine 6-phosphate. ATP + D-Glucosamine <=> ADP + D-Glucosamine 6-phosphate (R01961, EC 2.7.1.8). Catalysed by glucosamine kinase: RD2015_529.
- Chitin => Chitobiose. Chitin + H2O <=> Chitobiose + Chitin (R02334, EC 3.2.1.14). Catalysed by chitinase: RD2015_1873, RD2015_31, RD2015_495.
- Chitobiose => N-Acetyl-D-glucosamine. Chitobiose + H2O <=> 2 N-Acetyl-D-glucosamine (R00022, EC 3.2.1.52). Catalysed by beta-N-acetylhexosaminidase: RD2015_4010, RD2015_533.
- N-Acetylmuramic acid 6-phosphate <=> N-Acetyl-D-glucosamine 6-phosphate. (R)-Lactate + N-Acetyl-D-glucosamine 6-phosphate <=> N-Acetylmuramic acid 6-phosphate + H2O (R08555, EC 4.2.1.126). Catalysed by N-acetylmuramic acid 6-phosphate etherase: RD2015_288.
- alpha-D-Glucose 6-phosphate <=> beta-D-Fructose 6-phosphate (R02740, EC 5.3.1.9). Catalysed by glucose-6-phosphate isomerase: RD2015_994.
- alpha-D-Glucose 6-phosphate <=> D-Fructose 6-phosphate (R13199, EC 5.3.1.9). Catalysed by glucose-6-phosphate isomerase: RD2015_994.
- D-Glucose 1-phosphate <=> CDP-glucose. CTP + D-Glucose 1-phosphate <=> Diphosphate + CDP-glucose (R00956, EC 2.7.7.33). Catalysed by glucose-1-phosphate cytidylyltransferase: RD2015_4037.
- D-Glucose 1-phosphate => dTDP-glucose. dTTP + D-Glucose 1-phosphate <=> Diphosphate + dTDP-glucose (R02328, EC 2.7.7.24). Catalysed by glucose-1-phosphate thymidylyltransferase: RD2015_3861.
- UDP-L-arabinose <=> UDP-L-arabinofuranose (R09009, EC 5.4.99.9). Catalysed by UDP-galactopyranose mutase: RD2015_1852.
- D-Mannose => D-Mannose 6-phosphate. Protein N(pi)-phospho-L-histidine + D-Mannose <=> Protein histidine + D-Mannose 6-phosphate (R02630, EC 2.7.1.191). Catalysed by mannose PTS system EIIA component: RD2015_4437.
- D-Fructose => D-Fructose 6-phosphate. ATP + D-Fructose <=> ADP + D-Fructose 6-phosphate (R00760, EC 2.7.1.4). Catalysed by fructokinase: RD2015_1537, RD2015_3057, RD2015_3436.

[Compounds on the reference map, across all species]
UDP-glucose; D-Glucose; UDP-N-acetyl-alpha-D-glucosamine; UDP-alpha-D-galactose; D-Fructose 6-phosphate; D-Fructose; GDP-mannose; D-Glucose 1-phosphate; N-Acetyl-D-glucosamine; D-Mannose; UDP-glucuronate; D-Xylose; UDP-D-xylose; D-Glucuronate; UDP-N-acetyl-D-galactosamine; D-Arabinose; L-Arabinose; alpha-D-Glucose; D-Mannose 6-phosphate; GDP-L-fucose; D-Glucosamine; D-Galacturonate; D-Glucosamine 6-phosphate; N-Acetyl-D-glucosamine 6-phosphate; GDP-glucose; alpha-D-Galactose 1-phosphate; Chitin; ADP-glucose; CDP-glucose; UDP-D-galacturonate; D-Mannose 1-phosphate; N-Acetyl-D-mannosamine; alpha-D-Glucose 6-phosphate; Pectin; Chitosan; dTDP-glucose; UDP-L-arabinose; GDP-D-mannuronate; alpha-D-Galactose; L-Fucose; UDP-N-acetylmuramate; N-Acetyl-D-galactosamine; UDP-N-acetyl-D-mannosamine; UDP-apiose; Chitobiose; D-Galactosamine; GDP-L-galactose; 1,4-beta-D-Xylan; Arabinan; N-Acetylmuramate; L-Fucose 1-phosphate; UDP-alpha-D-galactofuranose; alpha-D-Xylose 1-phosphate; beta-L-Arabinose 1-phosphate; 1-Phospho-alpha-D-galacturonate; N-Acetyl-D-mannosamine 6-phosphate; N-Acetyl-alpha-D-glucosamine 1-phosphate; UDP-N-acetyl-3-(1-carboxyvinyl)-D-glucosamine; D-Glucuronate 1-phosphate; D-Glucosaminide; alpha-D-Glucosamine 1-phosphate; N-Acetyl-D-galactosamine 6-phosphate; D-Galactosamine 6-phosphate; UDP-6-sulfoquinovose; GDP-L-gulose; alpha-D-Arabinopyranose 1-phosphate; N-Acetylmuramic acid 6-phosphate; GDP-D-arabinopyranose; N-Acetyl-alpha-D-galactosamine 1-phosphate; UDP-L-arabinofuranose; 1,6-Anhydro-N-acetyl-beta-muramate; N-Acetylmuramic acid alpha-1-phosphate; alpha-D-Galactosamine 1-phosphate

The pathway described above: Amino sugar and nucleotide sugar metabolism - Roseateles depolymerans
KEGG pathway rdp00520
Class: Metabolism > Glycan biosynthesis and metabolism

[Modules complete in this genome]
- UDP-Gal biosynthesis, Gal => UDP-Gal (M00554)
- UDP-GlcNAc biosynthesis, prokaryotes, Fru-6P => UDP-GlcNAc (M00909)
- UDP-MurNAc biosynthesis, Fru-6P => UDP-MurNAc (M00995)
- UDP-GlcA/GalA biosynthesis, UDP-Glc => UDP-GlcA => UDP-GalA (M00999)
- UDP-MurNAc biosynthesis, anhMurNAc => UDP-MurNAc (M00996)
- UDP-Galf biosynthesis, UDP-Glc => UDP-Galf (M01004)
- GDP-Man biosynthesis, Fru-6P => GDP-Man (M01000)

[Related pathways]
- Glycolysis / Gluconeogenesis; Pentose and glucuronate interconversions; Fructose and mannose metabolism; Galactose metabolism; Ascorbate and aldarate metabolism; Starch and sucrose metabolism; Streptomycin biosynthesis; Polyketide sugar unit biosynthesis; Acarbose and validamycin biosynthesis; Lipopolysaccharide biosynthesis; Biosynthesis of various nucleotide sugars; Peptidoglycan biosynthesis
